# Penicillin and cephalosporin biosynthesis - Pseudoduganella albidiflava
KEGG pathway mali00311
Organism: Pseudoduganella albidiflava (Prokaryotes > Bacteria > Betaproteobacteria > Pseudoduganella)
Genes are placed on KEGG's reference pathway by orthology. The organism may not use every step.
Only part of this genome's gene assignments is listed here.
Class: Metabolism > Biosynthesis of other secondary metabolites

Penicillins (Penams) and cephalosporins (cephems) are beta-lactam antibiotics containing 6-aminopenicillanate (6-APA) and 7-aminocephalosporanate (7-ACA) nuclei, respectively. 6-APA and 7-ACA are key intermediates for a variety of semisynthetic penicillin and cephalosporin derivatives. Penicillins are produced only by fungi, while cephalosporins (including cephamycins) are produced by fungi and bacteria. Both antibiotics are synthesized from L-2-aminoadipate, L-cysteine and L-valine through a common pathway. It starts with the condensation of these three amino acids by the non-ribosomal peptide synthetase to form the tripeptide delta-(L-2-aminoadipyl)-L-cysteinyl-D-valine (ACV). The linear ACV tripeptide is then converted to bicyclic isopenicillin N by isopenicillin N synthase, in which the beta-lactam ring is formed. Isopenicillin N is the branch point of penicillin and cephalosporin pathways.

Reactions
  Penicillin => Penicilloic acid. Penicillin + H2O <=> Penicilloic acid (R06363, EC 3.5.2.6). Catalysed by beta-lactamase class A: bla (EYF70_15800).
